Carbohydrate-active enzymes of one genome, by CAZy family (locus or protein name [GenBank protein]).
Glycoside Hydrolases (GH) in 52 proteins; GlycosylTransferases (GT) in 58 proteins; Polysaccharide Lyases (PL) in 3 proteins; Carbohydrate Esterases (CE) in 3 proteins; Carbohydrate-Binding Modules (CBM) in 6 proteins

GH1
  KHC17_03600 [QXC49182.1]
GH2
  KHC17_20790 [QXC50263.1]
  KHC17_15395 [QXC51853.1]
GH3
  KHC17_04420 [QXC49437.1]
  KHC17_16200 (NagZ) [QXC51994.1]
GH4
  KHC17_02565 [QXC49004.1]
  KHC17_02590 [QXC49009.1]
GH8
  KHC17_09150 [QXC48477.1]
GH10
  KHC17_19740 [QXC50071.1]
GH13
  KHC17_06120 (AmyA) [QXC47926.1]
  KHC17_19390 [QXC50006.1]
  KHC17_10915 [QXC52087.1]
GH16
  KHC17_05270 [QXC47784.1]
  KHC17_07840 [QXC48230.1]
GH19
  KHC17_12635 [QXC51350.1]
GH20
  KHC17_20895 [QXC50283.1]
GH23
  KHC17_18485 [QXC49840.1]
  KHC17_00795 [QXC48702.1]
  KHC17_18460 [QXC49835.1]
  KHC17_13015 [QXC51415.1]
GH24
  KHC17_16795 [QXC49521.1]
  KHC17_05545 [QXC47832.1]
GH25
  KHC17_23205 [QXC50706.1]
  KHC17_18500 [QXC49843.1]
GH26
  KHC17_09125 [QXC48473.1]
GH28
  KHC17_03180 [QXC49106.1]
  KHC17_00580 [QXC48659.1]
GH31
  KHC17_09250 [QXC48497.1]
GH32
  KHC17_12590 [QXC51347.1]
GH33
  KHC17_05590 [QXC47840.1]
GH51
  KHC17_00740 [QXC48691.1]
GH88
  KHC17_05690 [QXC47858.1]
GH102
  KHC17_22155 [QXC50519.1]
GH103
  KHC17_20340 [QXC50185.1]
  KHC17_18505 [QXC49844.1]
  KHC17_06820 [QXC48047.1]
  KHC17_22545 [QXC50588.1]
GH105
  KHC17_00585 [QXC48660.1]
  KHC17_03175 [QXC49105.1]
GH140
  KHC17_01835 [QXC48863.1]
GH144
  KHC17_27055 (fragment) [QXC53118.1]
  KHC17_28965 (fragment) [QXC53151.1]
GH154
  KHC17_00720 [QXC48687.1]
  KHC17_05710 [QXC47862.1]
GHnc
  KHC17_20135 [QXC50146.1]
  KHC17_07900 [QXC48242.1]
  KHC17_12720 [QXC51365.1]
  KHC17_10805 [QXC51013.1]
GT1
  KHC17_20875 [QXC50279.1]
  KHC17_20865 [QXC50277.1]
GT2
  KHC17_19015 [QXC49937.1]
  KHC17_05245 [QXC47780.1]
  KHC17_05255 [QXC47782.1]
  KHC17_19745 [QXC50072.1]
  KHC17_05285 [QXC47787.1]
  KHC17_02900 [QXC49066.1]
  KHC17_05290 [QXC47788.1]
  KHC17_19750 [QXC50073.1]
  KHC17_09115 [QXC48471.1]
  KHC17_01855 [QXC48867.1]
  KHC17_10240 [QXC50912.1]
  KHC17_09140 (BcsA) [QXC48475.1]
  KHC17_05280 [QXC47786.1]
  KHC17_23990 [QXC52245.1]
GT2+GT2+GT4
  KHC17_23980 [QXC52243.1]
GT2+GT4
  KHC17_02910 [QXC49068.1]
GT4
  KHC17_07905 [QXC48243.1]
  KHC17_07860 [QXC48234.1]
  KHC17_07920 [QXC48246.1]
  KHC17_18845 [QXC49908.1]
  KHC17_09310 [QXC48508.1]
  KHC17_07865 [QXC48235.1]
  KHC17_19400 [QXC50008.1]
  KHC17_01840 [QXC48864.1]
  KHC17_20830 [QXC50270.1]
  KHC17_01805 [QXC48857.1]
  KHC17_01810 [QXC48858.1]
  KHC17_20870 [QXC50278.1]
  KHC17_01800 [QXC49417.1]
  KHC17_07870 [QXC48236.1]
  KHC17_14025 [QXC51596.1]
  KHC17_11230 [QXC51093.1]
GT5
  KHC17_05175 (GlgA) [QXC47767.1]
GT19
  KHC17_14750 (LpxB) [QXC51731.1]
GT21
  KHC17_16700 [QXC49507.1]
GT25
  KHC17_18215 [QXC49790.1]
GT26
  KHC17_19760 [QXC52183.1]
GT28
  KHC17_18395 (MurG) [QXC49823.1]
GT30
  KHC17_11410 (WaaA) [QXC51129.1]
GT32
  KHC17_12095 [QXC51251.1]
GT35
  KHC17_05160 [QXC47764.1]
GT51
  KHC17_22605 [QXC50597.1]
  KHC17_07475 (PbpC) [QXC48163.1]
  KHC17_12510 [QXC51333.1]
  KHC17_21525 (MtgA) [QXC52197.1]
  KHC17_14525 [QXC51689.1]
GT84+GH189+GH94
  KHC17_21575 [QXC50411.1]
GT119
  KHC17_18400 (FtsW) [QXC49824.1]
GT121
  KHC17_10255 [QXC50914.1]
GTnc
  KHC17_05275 [QXC47785.1]
  KHC17_11540 [QXC51152.1]
  KHC17_24045 (PseG) [QXC52254.1]
  KHC17_25305 [QXC52453.1]
  KHC17_10880 (fragment) [QXC51028.1]
PL15
  KHC17_25100 [QXC52418.1]
  KHC17_28740 [QXC53078.1]
PL33
  KHC17_05675 [QXC47855.1]
CE4
  KHC17_19545 (PuuE) [QXC50036.1]
CE9
  KHC17_20955 (NagA) [QXC50294.1]
CE11
  KHC17_18345 [QXC49814.1]
CBM48+GH13
  KHC17_05185 (GlgX) [QXC47769.1]
  KHC17_05165 (GlgB) [QXC47765.1]
CBM50
  KHC17_06860 [QXC48054.1]
  KHC17_22290 (LysM) [QXC50544.1]
  KHC17_13215 [QXC51453.1]
CBM50+CBM50
  KHC17_16155 [QXC51986.1]

Name of this entry: Agrobacterium salinitolerans DG3-1.